One subsystem of Gut microbiome atlas model msp_1278, a genome-scale metabolic model of unclassified Mediterranea (metagenomic species pangenome msp_1278): 4 reactions.
The model file names no subsystems; reactions are grouped by the subsystem or pathway that their identifiers have in BiGG, VMH, KEGG or MetaCyc, so a group may be only a fragment of its pathway.

1. glutathione hydralase (periplasmic), EC 2.3.2.2, 3.4.11.4
   H2O + GSH ⇌ L-Glutamate + Cys-Gly  (cytosol)

2. membrane alanyl aminopeptidase, EC 3.4.11.2, 3.4.11.1, 3.4.11.23, 3.4.13.3
   H2O + Cys-Gly ⇌ Glycine + L-Cysteine  (cytosol)

3. 2'-deoxyribonucleoside-diphosphate:tryparedoxin-disulfide, EC 1.17.4.1
   H2O + 2'-Deoxyribonucleoside diphosphate + Tryparedoxin disulfide → 2 H+ + Ribonucleoside diphosphate + Tryparedoxin  (cytosol)

4. 2'-deoxyribonucleoside-diphosphate:trypanothione-disulfide, EC 1.17.4.1
   TSH + Ribonucleoside diphosphate → H2O + TSST + 2'-Deoxyribonucleoside diphosphate  (cytosol)

Subsystem: Glutathione metabolism